Organism: Streptobacillus moniliformis DSM 12112, genome GCF_000024565.1 (Fusobacteriota); 3 of 8 orthologous groups of one pathway present.

- Pgl, 6-phosphogluconolactonase (COG0363; EC 3.1.1.31): SMON_RS06160 (WP_012859210.1, 277 aa)
  6-phospho-D-glucono-1,5-lactone + H2O = 6-phospho-D-gluconate + H(+)
- Rpe, Ribulose-5-phosphate 3-epimerase (COG0036; EC 5.1.3.1): SMON_RS06145 (WP_012859207.1, 211 aa)
  D-ribulose 5-phosphate = D-xylulose 5-phosphate
- RpiB, Ribose 5-phosphate isomerase B (COG0698; EC 5.3.1.6): SMON_RS02865 (WP_012858593.1, 150 aa)
  aldehydo-D-ribose 5-phosphate = D-ribulose 5-phosphate
Not found in this genome: Zwf (COG0364), Gnd (COG0362), RpiA (COG0120), TktA (COG0021), TalB (COG0176)

Pathway or system: Pentose phosphate pathway.
